One subsystem of EMBL GEMs Legionella jordanis BL 540, a genome-scale metabolic model of Legionella jordanis BL 540: 5 reactions and 2 genes.
The model file names no subsystems; reactions are grouped by the subsystem or pathway that their identifiers have in BiGG, VMH, KEGG or MetaCyc, so a group may be only a fragment of its pathway.

1. Nicotinate-mononucleotide adenylyltransferase, EC 6.3.5.1
   ATP + Deamino-NAD+ + L-Glutamine + H2O → AMP + L-Glutamate + H+ + NAD+ + Diphosphate  (cytosol)
   Genes: WP_058469806.1

2. Nicotinamide ribonucleotide phosphohydrolase, EC 3.1.3.5
   H2O + NMN → Phosphate + N Ribosylnicotinamide C11H15N2O5  (cytosol)
   Genes: WP_058471861.1

3. Purine nucleoside phosphorylase, EC 2.4.2.1
   Phosphate + N Ribosylnicotinamide C11H15N2O5 ⇌ H+ + Nicotinamide + Alpha-D-Ribose 1-phosphate  (cytosol)

4. Nicotinate D-ribonucleotide synthase (ATP), EC 2.7.1.173
   ATP + Nicotinate D-ribonucleoside → ADP + H+ + Nicotinate D-ribonucleotide  (cytosol)
   Genes: WP_058471861.1

5. 5'-nucleotidase, EC 3.1.3.5
   H2O + Nicotinate D-ribonucleotide → Phosphate + Nicotinate D-ribonucleoside  (cytosol)

Subsystem: NAD Metabolism